A KEGG organism pathway
Organism: Ignatzschineria rhizosphaerae (Prokaryotes > Bacteria > other Gammaproteobacteria > Ignatzschineria)
Derived from the reference map by orthology, which does not show that the pathway is active here.
Only part of this genome's gene assignments is listed here.

Reaction sequence 1:
1) Pimeloyl-[acyl-carrier protein] => 8-Amino-7-oxononanoate. Pimeloyl-[acyl-carrier protein] + L-Alanine <=> 8-Amino-7-oxononanoate + Acyl-carrier protein + CO2 (R10124, EC 2.3.1.47). Catalysed by 8-amino-7-oxononanoate synthase: MMG00_04920.
2) New starting compound: Pimeloyl-CoA => 8-Amino-7-oxononanoate. Pimeloyl-CoA + L-Alanine <=> 8-Amino-7-oxononanoate + CoA + CO2 (R03210, EC 2.3.1.47). Catalysed by 8-amino-7-oxononanoate synthase: MMG00_04920.
3) 8-Amino-7-oxononanoate => 7,8-Diaminononanoate. S-Adenosyl-L-methionine + 8-Amino-7-oxononanoate <=> S-Adenosyl-4-methylthio-2-oxobutanoate + 7,8-Diaminononanoate (R03231, EC 2.6.1.62). Catalysed by adenosylmethionine---8-amino-7-oxononanoate aminotransferase: bioA (MMG00_04925).
4) 7,8-Diaminononanoate => Dethiobiotin. ATP + 7,8-Diaminononanoate + CO2 <=> ADP + Orthophosphate + Dethiobiotin (R03182, EC 6.3.3.3). Catalysed by dethiobiotin synthetase: bioD (MMG00_04910).
5) Dethiobiotin => Biotin. Dethiobiotin + Sulfur donor + 2 S-Adenosyl-L-methionine + 2 e- + 2 H+ <=> Biotin + 2 L-Methionine + 2 5'-Deoxyadenosine (R01078, EC 2.8.1.6). Catalysed by biotin synthase: bioB (MMG00_06205).

Reaction sequence 2 (genes listed for only part of it):
1) Malonyl-[acyl-carrier protein] => Malonyl-[acp] methyl ester. S-Adenosyl-L-methionine + Malonyl-[acyl-carrier protein] <=> S-Adenosyl-L-homocysteine + Malonyl-[acp] methyl ester (R09543, EC 2.1.1.197). Catalysed by malonyl-CoA O-methyltransferase: MMG00_04915.
2) Malonyl-[acp] methyl ester => 3-Ketoglutaryl-[acp] methyl ester. Malonyl-[acp] methyl ester + Malonyl-[acyl-carrier protein] <=> 3-Ketoglutaryl-[acp] methyl ester + CO2 + Acyl-carrier protein (R10115, EC 2.3.1.179, 2.3.1.41). Catalysed by 3-oxoacyl-[acyl-carrier-protein] synthase I: fabB (MMG00_07465); 3-oxoacyl-[acyl-carrier-protein] synthase II: fabF (MMG00_01175).
3) 3-Ketoglutaryl-[acp] methyl ester => 3-Hydroxyglutaryl-[acp] methyl ester. 3-Ketoglutaryl-[acp] methyl ester + NADPH + H+ <=> 3-Hydroxyglutaryl-[acp] methyl ester + NADP+ (R10116, EC 1.1.1.100). Catalysed by 3-oxoacyl-[acyl-carrier protein] reductase: fabG (MMG00_01165), MMG00_03390, MMG00_09390, fabG (MMG00_11910).
4) 3-Hydroxyglutaryl-[acp] methyl ester => Enoylglutaryl-[acp] methyl ester. 3-Hydroxyglutaryl-[acp] methyl ester <=> Enoylglutaryl-[acp] methyl ester + H2O (R10117, EC 4.2.1.59). Catalysed by 3-hydroxyacyl-[acyl-carrier-protein] dehydratase: fabZ (MMG00_07970).
5) Enoylglutaryl-[acp] methyl ester => Glutaryl-[acp] methyl ester. Enoylglutaryl-[acp] methyl ester + NADPH + H+ <=> Glutaryl-[acp] methyl ester + NADP+ (R10118, EC 1.3.1.10). Catalysed by enoyl-[acyl-carrier protein] reductase I: MMG00_13620.
6) Glutaryl-[acp] methyl ester => 3-Ketopimeloyl-[acp] methyl ester. Glutaryl-[acp] methyl ester + Malonyl-[acyl-carrier protein] <=> 3-Ketopimeloyl-[acp] methyl ester + CO2 + Acyl-carrier protein (R10119, EC 2.3.1.179, 2.3.1.41). Catalysed by 3-oxoacyl-[acyl-carrier-protein] synthase I: fabB; 3-oxoacyl-[acyl-carrier-protein] synthase II: fabF.
7) 3-Ketopimeloyl-[acp] methyl ester => 3-Hydroxypimeloyl-[acp] methyl ester. 3-Ketopimeloyl-[acp] methyl ester + NADPH + H+ <=> 3-Hydroxypimeloyl-[acp] methyl ester + NADP+ (R10120, EC 1.1.1.100). Catalysed by 3-oxoacyl-[acyl-carrier protein] reductase: fabG, MMG00_03390, MMG00_09390.
8) 3-Hydroxypimeloyl-[acp] methyl ester => Enoylpimeloyl-[acp] methyl ester. 3-Hydroxypimeloyl-[acp] methyl ester <=> Enoylpimeloyl-[acp] methyl ester + H2O (R10121, EC 4.2.1.59). Catalysed by 3-hydroxyacyl-[acyl-carrier-protein] dehydratase: fabZ.
9) Enoylpimeloyl-[acp] methyl ester => Pimeloyl-[acyl-carrier protein] methyl ester. Enoylpimeloyl-[acp] methyl ester + NADPH + H+ <=> Pimeloyl-[acyl-carrier protein] methyl ester + NADP+ (R10122, EC 1.3.1.10). Catalysed by enoyl-[acyl-carrier protein] reductase I: MMG00_13620.
10) Pimeloyl-[acyl-carrier protein] methyl ester => Pimeloyl-[acyl-carrier protein]. Reaction R09725.

Further reactions:
  8-Amino-7-(carboxyamino)nonanoate => Dethiobiotin. 8-Amino-7-(carboxyamino)nonanoate + ATP <=> Dethiobiotin + ADP + Orthophosphate (R12934, EC 6.3.3.3). Catalysed by dethiobiotin synthetase: bioD.
  Biotin => Biotinyl-5'-AMP. ATP + Biotin <=> Diphosphate + Biotinyl-5'-AMP (R01074, EC 6.3.4.15). Catalysed by BirA family transcriptional regulator, biotin operon repressor / biotin---[acetyl-CoA-carboxylase] ligase: MMG00_13120.
  Biotinyl-5'-AMP => Holo-[carboxylase]. Biotinyl-5'-AMP + Apo-[carboxylase] <=> AMP + Holo-[carboxylase] (R05145, EC 6.3.4.15). Catalysed by BirA family transcriptional regulator, biotin operon repressor / biotin---[acetyl-CoA-carboxylase] ligase: MMG00_13120.

The pathway described above: Biotin metabolism - Ignatzschineria rhizosphaerae
KEGG pathway ign00780
Class: Metabolism > Metabolism of cofactors and vitamins

Biotin (vitamin H or vitamin B7) is the essential cofactor of biotin-dependent carboxylases, such as pyruvate carboxylase and acetyl-CoA carboxylase. Mammals cannot synthesize biotin, while in bacteria, fungi, and plants it is synthesized from pimelate thioester through different pathways. In E. coli and many organisms, pimelate thioester is derived from malonyl-ACP. The pathway starts with the methylation to malonyl-ACP methyl ester, followed by the fatty acid chain elongation cycle to form pimeloyl-ACP methyl ester, which is then demethylated to form pimeloyl-ACP. Pimeloyl-ACP is converted to biotin through the final four steps in the biotin bicyclic ring assembly, which are conserved among biotin-producing organisms. In B. subtilis, biotin is derived from pimeloyl-ACP formed by oxidative cleavage of long-chain acyl-ACPs. Some bacteria synthesize biotin from pimeloyl-CoA derived from pimelate. Biotin is covalently attached to biotin-dependent carboxylase by biotin protein ligase, also known as holocarboxylase synthase in mammals, to form an active holocarboxylase. After degradation of the biotinylated carboxylase into biocytin, it is further degraded by biotinidase to release free biotin, which is recycled in holocarboxylase synthesis. Biotin is catabolized by beta-oxidation of the valeric acid side chain or oxidation of sulfur in the heterocyclic ring.

Modules complete in this genome:
  Biotin biosynthesis, pimeloyl-ACP/CoA => biotin (M00123)
